Organism: Thellungiella parvula
Source: PlantRegMap
Method: promoter scan with the factor's binding motif, no further support

Genes with the motif in their promoter (459):
Tp2g29120 Tp1g40460 Tp6g40540 Tp5g00140 Tp2g09260 Tp1g04130 Tp5g22970 Tp3g24630 Tp6g20270 Tp3g26130 Tp4g15910 Tp5g01880 Tp4g10510 Tp7g04360 Tp4g14000 Tp1g25710 Tp1g16640 Tp6g05700 Tp5g19670 Tp3g20800 Tp1g16190 Tp4g29660 Tp6g26020 Tp7g25430 Tp6g33680
Tp1g39810 Tp5g09070 Tp1g19420 Tp5g01490 Tp6g11850 Tp7g01810 Tp2g02290 Tp6g05520 Tp6g24040 Tp5g32920 Tp6g39790 Tp7g10680 Tp2g17380 Tp7g13870 Tp2g18690 Tp1g23060 Tp6g41160 Tp5g26530 Tp1g11110 Tp3g33890 Tp1g11740 Tp3g01740 Tp3g00260 Tp5g06390 Tp1g28610
Tp7g23050 Tp7g23570 Tp1g13270 Tp6g25490 Tp7g27700 Tp6g30420 Tp1g03800 Tp1g41150 Tp7g21580 Tp2g17410 Tp6g32440 Tp2g05690 Tp7g08980 Tp1g23110 Tp5g18250 Tp1g23430 Tp2g01430 Tp3g32390 Tp6g14590 Tp6g25390 Tp3g08610 Tp2g29800 Tp6g20910 Tp6g00150 Tp3g33690
Tp4g26070 Tp7g24270 Tp3g00270 Tp5g25530 Tp3g14380 Tp3g17610 Tp2g29170 Tp1g19920 Tp3g12060 Tp1g15200 Tp2g02960 Tp3g19340 Tp7g29810 Tp4g25880 Tp6g21630 Tp2g16810 Tp1g36220 Tp3g14950 Tp1g26000 Tp7g12120 Tp6g15530 Tp4g02220 Tp6g22000 Tp4g14550 Tp3g04790
Tp6g18920 Tp5g35610 Tp3g19990 Tp7g05720 Tp6g34400 Tp3g32040 Tp4g04970 Tp5g09430 Tp1g39320 Tp1g37990 Tp4g03420 Tp3g11380 Tp3g34170 Tp2g23910 Tp6g02670 Tp6g15100 Tp7g13050 Tp6g33290 Tp6g14230 Tp4g18940 Tp7g16990 Tp5g29250 Tp6g30300 Tp1g23690 Tp4g26850
Tp2g18680 Tp6g02080 Tp2g24160 Tp2g10250 Tp7g25850 Tp6g36330 Tp7g15360 Tp4g25010 Tp4g12910 Tp1g15060 Tp3g11360 Tp5g04090 Tp2g06960 Tp6g29960 Tp1g40190 Tp2g10470 Tp6g01270 Tp4g22030 Tp5g13520 Tp7g28160 Tp1g36750 Tp1g08650 Tp1g05490 Tp7g26140 Tp3g27730
Tp6g26180 Tp3g20680 Tp7g18100 Tp1g34440 Tp3g01810 Tp4g11290 Tp1g10250 Tp2g17560 Tp2g09980 Tp5g07940 Tp4g03100 Tp6g00230 Tp5g32260 Tp6g33910 Tp7g35320 Tp1g14600 Tp1g12870 Tp6g30990 Tp7g30420 Tp5g04180 Tp1g17820 Tp2g22750 Tp1g01130 Tp5g10440 Tp6g30310
Tp6g07430 Tp1g06330 Tp7g20510 Tp2g16930 Tp6g36120 Tp6g40770 Tp4g00140 Tp7g26920 Tp6g35540 Tp5g16180 Tp3g21230 Tp3g16150 Tp3g28600 Tp5g01870 Tp5g34720 Tp5g02810 Tp3g33700 Tp3g14100 Tp1g27810 Tp6g01500 Tp1g37160 Tp4g15220 Tp6g25660 Tp3g23560 Tp3g21220
Tp7g13400 Tp4g23490 Tp2g05870 Tp7g29210 Tp2g10290 Tp6g16980 Tp5g02480 Tp1g15800 Tp3g33570 Tp5g33010 Tp1g32720 Tp5g10720 Tp4g14890 Tp3g09500 Tp7g01990 Tp2g01150 Tp2g28570 Tp6g04900 Tp6g11240 Tp2g25390 Tp6g13310 Tp6g24570 Tp3g33370 Tp7g20520 Tp7g28210
Tp3g31480 Tp7g26420 Tp5g25090 Tp1g22950 Tp4g00120 Tp3g16690 Tp4g23750 Tp6g32600 Tp3g30410 Tp5g33380 Tp1g04630 Tp6g12970 Tp6g18820 Tp5g25790 Tp2g30470 Tp5g01310 Tp6g00710 Tp3g05910 Tp3g09510 Tp3g09700 Tp6g15220 Tp5g17520 Tp5g13050 Tp1g08660 Tp4g12640
Tp2g20530 Tp7g17950 Tp5g02780 Tp6g16130 Tp1g06380 Tp2g10310 Tp4g03970 Tp4g17700 Tp1g28140 Tp3g17260 Tp5g10450 Tp2g09970 Tp4g28010 Tp2g11680 Tp4g05830 Tp6g23010 Tp6g41010 Tp1g13630 Tp6g34540 Tp4g22380 Tp1g06520 Tp6g04260 Tp6g38190 Tp1g10720 Tp5g12560
Tp7g29500 Tp4g26280 Tp7g35090 Tp1g09700 Tp1g16060 Tp1g29280 Tp6g12370 Tp6g14630 Tp5g14540 Tp3g09380 Tp4g10000 Tp6g38220 Tp2g05910 Tp2g25220 Tp7g35280 Tp6g35320 Tp2g09280 Tp5g07030 Tp7g02570 Tp2g30590 Tp5g32580 Tp1g34820 Tp1g20360 Tp7g10330 Tp1g17830
Tp7g30000 Tp6g38310 Tp3g00440 Tp6g36280 Tp2g23510 Tp5g07760 Tp4g21830 Tp7g11130 Tp4g25360 Tp3g10950 Tp5g29610 Tp3g01940 Tp1g21920 Tp7g09010 Tp1g06760 Tp6g12470 Tp1g00360 Tp5g00650 Tp2g20920 Tp3g08230 Tp1g01440 Tp3g12910 Tp1g18610 Tp4g22830 Tp3g31460
Tp2g16740 Tp1g23720 Tp6g40390 Tp4g15900 Tp4g08190 Tp1g06980 Tp1g05720 Tp7g06870 Tp7g10960 Tp5g14050 Tp5g25870 Tp3g33200 Tp7g05910 Tp1g11130 Tp4g28920 Tp4g15330 Tp6g33660 Tp4g19170 Tp5g01180 Tp7g29150 Tp6g02090 Tp1g23090 Tp3g28110 Tp3g15610 Tp1g38660
Tp1g18220 Tp3g00130 Tp2g26330 Tp1g40320 Tp2g23770 Tp6g04140 Tp2g25280 Tp6g22160 Tp5g20210 Tp2g14060 Tp4g06310 Tp7g30900 Tp5g29260 Tp1g15760 Tp2g15870 Tp6g28710 Tp7g37190 Tp2g26690 Tp1g38210 Tp2g20620 Tp1g16870 Tp2g20320 Tp2g26090 Tp7g29320 Tp5g25260
Tp2g18610 Tp5g03020 Tp2g03890 Tp6g39630 Tp5g08410 Tp1g02270 Tp3g03490 Tp3g29330 Tp4g02190 Tp6g04310 Tp2g12650 Tp2g23050 Tp2g23160 Tp3g08360 Tp4g01850 Tp3g16210 Tp5g04000 Tp3g33680 Tp2g21940 Tp3g11440 Tp2g25580 Tp3g33980 Tp7g28690 Tp7g28010 Tp1g23400
Tp5g23560 Tp7g37410 Tp6g00750 Tp6g05090 Tp4g27820 Tp4g11280 Tp2g12930 Tp6g03130 Tp4g13700 Tp1g06890 Tp6g26960 Tp7g28740 Tp7g35910 Tp1g18330 Tp2g21840 Tp1g16180 Tp2g16220 Tp3g31510 Tp7g16620 Tp2g11900 Tp6g13100 Tp2g29010 Tp1g41610 Tp6g36190 Tp3g33710
Tp2g11980 Tp2g24710 Tp6g25300 Tp3g15940 Tp3g10100 Tp3g17070 Tp2g03940 Tp2g01380 Tp6g26370 Tp3g19540 Tp7g35120 Tp1g37060 Tp3g30600 Tp5g35410 Tp4g16980 Tp7g35800 Tp7g13690 Tp5g26870 Tp1g14210 Tp5g16350 Tp1g09640 Tp1g34020 Tp6g08640 Tp1g09710 Tp7g12110
Tp7g14860 Tp6g21800 Tp7g13140 Tp1g06340 Tp5g29410 Tp3g01760 Tp3g00400 Tp6g30380 Tp1g10280

Regulon: Tp5g11910 targets
